# RNA processing > organelle machinery > RNA modification > tRNA modification > MnmA pathway > tRNA thiouridylase

Organism: Cardamine hirsuta
Source: MapMan bin assignment (PLAZA 5.0)

Genes assigned to this bin (1):
- CARHR041380

Identifier: 16.11.3.1.1.1
Parent bin: RNA processing > organelle machinery > RNA modification > tRNA modification > MnmA pathway
